MapMan bin: Solute transport > carrier-mediated transport > DMT superfamily > NST-TPT group
Species: Gossypium hirsutum
Database: MapMan bin assignment (PLAZA 5.0)
Identifier: 24.2.1.1
Parent bin: Solute transport > carrier-mediated transport > DMT superfamily
Child terms with annotated genes: Solute transport > carrier-mediated transport > DMT superfamily > NST-TPT group > phosphometabolite transporter (TPT/PPT/GPT/XPT) (24); Solute transport > carrier-mediated transport > DMT superfamily > NST-TPT group > nucleotide sugar transporter (UAfT) (16); Solute transport > carrier-mediated transport > DMT superfamily > NST-TPT group > nucleotide sugar transporter (UUAT) (23); Solute transport > carrier-mediated transport > DMT superfamily > NST-TPT group > phosphometabolite transporter (KVAG) (4); Solute transport > carrier-mediated transport > DMT superfamily > NST-TPT group > nucleotide sugar transporter (URGT/UXT) (25); Solute transport > carrier-mediated transport > DMT superfamily > NST-TPT group > nucleotide sugar transporter (GONST1/2/3/4) (12); Solute transport > carrier-mediated transport > DMT superfamily > NST-TPT group > nucleotide sugar transporter (UTR1/5) (23); Solute transport > carrier-mediated transport > DMT superfamily > NST-TPT group > nucleotide sugar transporter (UTR6) (6); Solute transport > carrier-mediated transport > DMT superfamily > NST-TPT group > nucleotide sugar transporter (CSTLP) (7); Solute transport > carrier-mediated transport > DMT superfamily > NST-TPT group > nucleotide sugar transporter (UTR7) (6); Solute transport > carrier-mediated transport > DMT superfamily > NST-TPT group > nucleotide sugar transporter (ROCK) (4)

Solute transport > carrier-mediated transport > DMT superfamily > NST-TPT group > phosphometabolite transporter (TPT/PPT/GPT/XPT) (24):
- Gohir.A04G020200
- Gohir.A07G063200
- Gohir.D11G289800
- Gohir.A10G028000
- Gohir.A05G357800
- Gohir.D13G144400
- Gohir.A01G076800
- Gohir.A13G091100
- Gohir.A09G073600
- Gohir.A06G146800
- Gohir.A11G279000
- Gohir.D12G275400
- Gohir.D01G064300
- Gohir.D10G028400
- Gohir.A13G139500
- Gohir.D06G152600
- Gohir.D07G067900
- Gohir.D13G101600
- Gohir.D05G366300
- Gohir.A12G274700
- Gohir.A05G306400
- Gohir.D09G073300
- Gohir.D04G056200
- Gohir.D05G306400

Solute transport > carrier-mediated transport > DMT superfamily > NST-TPT group > nucleotide sugar transporter (UAfT) (16):
- Gohir.A01G036200
- Gohir.D08G273900
- Gohir.A06G098200
- Gohir.D09G066900
- Gohir.A09G067300
- Gohir.D01G023595
- Gohir.A08G252300
- Gohir.D05G333000
- Gohir.A05G016600
- Gohir.D05G056400
- Gohir.D13G189700
- Gohir.A04G047200
- Gohir.A13G183400
- Gohir.D06G099200
- Gohir.D05G017600
- Gohir.A05G054600

Solute transport > carrier-mediated transport > DMT superfamily > NST-TPT group > nucleotide sugar transporter (UUAT) (23):
Gohir.D03G156700, Gohir.D06G170500, Gohir.A06G165000, Gohir.D10G242600, Gohir.D08G194100, Gohir.A05G303500, Gohir.A13G016800, Gohir.A01G130700, Gohir.D01G214400, Gohir.D01G119800, Gohir.A08G175400, Gohir.D12G225700, Gohir.A12G223100, Gohir.A09G121400, Gohir.D08G012600, Gohir.A03G012800, Gohir.A01G224800, Gohir.A08G001900, Gohir.D13G017900, Gohir.A10G228600, Gohir.D05G302600, Gohir.D04G066200, Gohir.D09G117500

Solute transport > carrier-mediated transport > DMT superfamily > NST-TPT group > phosphometabolite transporter (KVAG) (4):
- Gohir.A02G073200
- Gohir.A05G234700
- Gohir.D02G080500
- Gohir.D05G237000

Solute transport > carrier-mediated transport > DMT superfamily > NST-TPT group > nucleotide sugar transporter (URGT/UXT) (25):
- Gohir.A02G136500
- Gohir.D12G012100
- Gohir.D03G135800
- Gohir.A04G110500
- Gohir.D08G007700
- Gohir.D05G247800
- Gohir.D08G216400
- Gohir.D11G057700
- Gohir.A08G000044
- Gohir.D04G150800
- Gohir.D03G047200
- Gohir.A03G032600
- Gohir.A08G204000
- Gohir.D02G192100
- Gohir.A05G246300
- Gohir.A08G199000
- Gohir.A12G011666
- Gohir.A03G168900
- Gohir.A11G054200
- Gohir.D05G273000
- Gohir.A05G270900
- Gohir.D08G221300
- Gohir.D05G103900
- Gohir.A05G104100
- Gohir.D12G011760

Solute transport > carrier-mediated transport > DMT superfamily > NST-TPT group > nucleotide sugar transporter (GONST1/2/3/4) (12):
Gohir.A01G189501, Gohir.A13G198100, Gohir.D05G021400, Gohir.D04G030900, Gohir.A08G240150, Gohir.D13G203601, Gohir.D03G117300, Gohir.A05G384600, Gohir.A05G020300, Gohir.A03G050100, Gohir.D08G260750, Gohir.D01G180100

Solute transport > carrier-mediated transport > DMT superfamily > NST-TPT group > nucleotide sugar transporter (UTR1/5) (23):
Gohir.A03G038100, Gohir.A03G060950, Gohir.A03G062100, Gohir.A05G098200, Gohir.A08G057100, Gohir.A08G129100, Gohir.A09G193200, Gohir.A10G110300, Gohir.A10G212300, Gohir.A10G212366, Gohir.A12G103400, Gohir.A13G072400, Gohir.D03G105100, Gohir.D03G130300, Gohir.D05G098300, Gohir.D08G150300, Gohir.D08G206950, Gohir.D09G187400, Gohir.D10G155550, Gohir.D10G220400, Gohir.D10G220450, Gohir.D12G106900, Gohir.D13G072500

Solute transport > carrier-mediated transport > DMT superfamily > NST-TPT group > nucleotide sugar transporter (UTR6) (6):
- Gohir.A08G227500
- Gohir.A11G329800
- Gohir.D08G247900
- Gohir.D08G275200
- Gohir.D11G349000
- Gohir.D13G099800

Solute transport > carrier-mediated transport > DMT superfamily > NST-TPT group > nucleotide sugar transporter (CSTLP) (7):
- Gohir.A04G111700
- Gohir.A11G094900
- Gohir.A12G110900
- Gohir.A13G064400
- Gohir.D04G152000
- Gohir.D11G099900
- Gohir.D12G114200

Solute transport > carrier-mediated transport > DMT superfamily > NST-TPT group > nucleotide sugar transporter (UTR7) (6):
- Gohir.A07G034748
- Gohir.D07G038400
- Gohir.A07G028600
- Gohir.D07G032700
- Gohir.A05G014700
- Gohir.D05G015900

Solute transport > carrier-mediated transport > DMT superfamily > NST-TPT group > nucleotide sugar transporter (ROCK) (4):
Gohir.A11G201400, Gohir.D11G055600, Gohir.D11G221614, Gohir.A11G052200
